Bile acid biosynthesis in Liparis tanakae

Class: Lipid metabolism. Proteins placed by automatic annotation (unreviewed entries).

Other members. Genes: Cyp7a1_0 (EYF80_065003, A0A4Z2E7Y4), CYP7A1_0 (EYF80_054062, A0A4Z2F5J7)
